Organism: Candida tropicalis MYA-3404. Proteins placed by automatic annotation (unreviewed entries).

Sub-pathway: UMP from uridine
Step 1 of 1: uridine/cytidine kinase (EC 2.7.1.48). Genes: CTRG_02324 (C5MA12)
  uridine + ATP = UMP + ADP + H(+) [RHEA:16825]
  cytidine + ATP = CMP + ADP + H(+) [RHEA:24674]

Pathway: UMP biosynthesis via salvage pathway (pyrimidine metabolism) in Candida tropicalis MYA-3404.
